One subsystem of EMBL GEMs Draconibacterium orientale FH5, a genome-scale metabolic model of Draconibacterium orientale FH5: 5 reactions and 4 genes.
The model file names no subsystems; reactions are grouped by the subsystem or pathway that their identifiers have in BiGG, VMH, KEGG or MetaCyc, so a group may be only a fragment of its pathway.

reaction | equation | compartment | EC | gene rule | PMID
Acyl Carrier Protein Synthase | CoA + H2O -> 2 H+ + Pantetheine 4'-phosphate + Adenosine 3',5'-bisphosphate | cytosol | 3.6.1.- | BMW53_RS19350 | -
Oxygen Independent coproporphyrinogen-III oxidase | 2 S-Adenosyl-L-methionine + Coproporphyrinogen III + 2 NADPH + 2 Ferredoxin (oxidized form 4:2) -> 2 CO2 + 2 5'-Deoxyadenosine + 2 H+ + 2 L-Methionine + 2 NADP+ + Protoporphyrinogen IX + 2 Ferredoxin (reduced form 4:2) | cytosol | - | hemW | -
Protoporphyrinogen oxidase (anaerobic, menaquinone) | 3 Menaquinone 8 + Protoporphyrinogen IX -> 3 Menaquinol 8 + Protoporphyrin | cytosol | - | BMW53_RS12150 | -
Protoporphyrinogen oxidase (anaerobic, FAD) | 3 FAD + Protoporphyrinogen IX -> 3 FADH2 + Protoporphyrin | cytosol | - | hemG | -
Phosphopantothenate-cysteine ligase | D-4'-Phosphopantothenate + CTP + L-Cysteine -> N-((R)-4-Phosphopantothenoyl)-L-cysteine + CDP + H+ + Phosphate | cytosol | 6.3.2.5 | - | -

Genes: BMW53_RS19350, hemW, BMW53_RS12150, hemG

Subsystem: Vitamins and Cofactor Biosynthesis